Organism: Ostreococcus lucimarinus
Source: MapMan bin assignment (Mercator4 X4, Ensembl Plants 39)

Genes assigned to this bin (1):
- OSTLU_10538 (predicted protein)

MapMan bin: Protein translocation > nucleus > nucleocytoplasmic transport > RanBP1 GTPase activation accessory protein
Identifier: 23.5.1.6
Parent bin: Protein translocation > nucleus > nucleocytoplasmic transport
